One subsystem of EMBL GEMs Brachybacterium squillarum M 6 3, a genome-scale metabolic model of Brachybacterium squillarum M 6 3: 85 reactions and 14 genes.
The model file names no subsystems; reactions are grouped by the subsystem or pathway that their identifiers have in BiGG, VMH, KEGG or MetaCyc, so a group may be only a fragment of its pathway.

1. 2-acyl-glycerophospho-ethanolamine acyltransferase (n-C12:0)
   2-Acyl-sn-glycero-3-phosphoethanolamine (n-C12:0) + ATP + Dodecanoate (n-C12:0) → AMP + Phosphatidylethanolamine (didodecanoyl, n-C12:0) + Diphosphate  (cytosol)

2. 2-acyl-glycerophospho-ethanolamine acyltransferase (n-C14:0)
   2-Acyl-sn-glycero-3-phosphoethanolamine (n-C14:0) + ATP + Tetradecanoate (n-C14:0) → AMP + Phosphatidylethanolamine (ditetradecanoyl, n-C14:0) + Diphosphate  (cytosol)

3. 2-acyl-glycerophospho-glycerol acyltransferase (n-C12:0)
   2-Acyl-sn-glycero-3-phosphoglycerol (n-C12:0) + ATP + Dodecanoate (n-C12:0) → AMP + Phosphatidylglycerol (didodecanoyl, n-C12:0) + Diphosphate  (cytosol)

4. 2-acyl-glycerophospho-glycerol acyltransferase (n-C14:0)
   2-Acyl-sn-glycero-3-phosphoglycerol (n-C14:0) + ATP + Tetradecanoate (n-C14:0) → AMP + Phosphatidylglycerol (ditetradecanoyl, n-C14:0) + Diphosphate  (cytosol)

5. Aldose reductase (acetol)
   Acetol + H+ + NADH → (R)-Propane-1,2-diol + NAD+  (cytosol)

6. Diacylglycerol kinase (n-C16:0), EC 2.7.1.107
   1,2-Diacyl-sn-glycerol (dihexadecanoyl, n-C16:0) + ATP → ADP + H+ + 1,2-dihexadecanoyl-sn-glycerol 3-phosphate  (cytosol)

7. CDP-diacylglycerol synthetase (n-C16:0), EC 2.7.7.41
   CTP + H+ + 1,2-dihexadecanoyl-sn-glycerol 3-phosphate → CDP-1,2-dihexadecanoylglycerol + Diphosphate  (cytosol)
   Genes: WP_010533982.1

8. Phosphatidylglycerol synthase (n-C16:0), EC 2.7.8.5
   CDP-1,2-dihexadecanoylglycerol + Glycerol 3-phosphate → CMP + H+ + Phosphatidylglycerophosphate (dihexadecanoyl, n-C16:0)  (cytosol)
   Genes: WP_010534016.1 or WP_010534081.1

9. Phosphatidylglycerol phosphate phosphatase (n-C16:0), EC 3.1.3.27
   H2O + Phosphatidylglycerophosphate (dihexadecanoyl, n-C16:0) → Phosphatidylglycerol (dihexadecanoyl, n-C16:0) + Phosphate  (cytosol)

10. Phosphatidylserine syntase (n-C16:0), EC 2.7.8.8
   CDP-1,2-dihexadecanoylglycerol + L-Serine → CMP + H+ + Phosphatidylserine (dihexadecanoyl, n-C16:0)  (cytosol)

11. Phosphatidylserine decarboxylase (n-C16:0), EC 4.1.1.65
   H+ + Phosphatidylserine (dihexadecanoyl, n-C16:0) → CO2 + Phosphatidylethanolamine (dihexadecanoyl, n-C16:0)  (cytosol)

12. Diacylglycerol kinase (n-C18:1)
   1,2-Diacyl-sn-glycerol (dioctadec-11-enoyl, n-C18:1) + ATP → ADP + H+ + 1,2-dioctadec-11-enoyl-sn-glycerol 3-phosphate  (cytosol)

13. CDP-diacylglycerol synthetase (n-C18:1), EC 2.7.7.41
   CTP + H+ + 1,2-dioctadec-11-enoyl-sn-glycerol 3-phosphate → CDP-1,2-dioctadec-11-enoylglycerol + Diphosphate  (cytosol)

14. Phosphatidylglycerol synthase (n-C18:1), EC 2.7.8.5
   CDP-1,2-dioctadec-11-enoylglycerol + Glycerol 3-phosphate → CMP + H+ + Phosphatidylglycerophosphate (dioctadec-11-enoyl, n-C18:1)  (cytosol)
   Genes: WP_010534081.1

15. Phosphatidylglycerol phosphate phosphatase (n-C18:1), EC 3.1.3.27
   H2O + Phosphatidylglycerophosphate (dioctadec-11-enoyl, n-C18:1) → Phosphatidylglycerol (dioctadec-11-enoyl, n-C18:1) + Phosphate  (cytosol)

16. Lysophospholipase L2 (2-acylglycerophosphotidate, n-C14:1), EC 3.1.1.5
   2-tetradec-7-enoyl-sn-glycerol 3-phosphate + H2O → Glycerol 3-phosphate + 2 H+ + Tetradecenoate (n-C14:1)  (cytosol)
   Genes: WP_010533860.1

17. Glycerol-3-phosphate acyltransferase (C14:1), EC 2.3.1.15
   Glycerol 3-phosphate + Cis-tetradec-7-enoyl-[acyl-carrier protein] (n-C14:1) → 1-tetradec-7-enoyl-sn-glycerol 3-phosphate + Acyl carrier protein  (cytosol)

18. 1-tetradec-7-enoyl-sn-glycerol 3-phosphate O-acyltransferase (n-C14:1), EC 2.3.1.51
   1-tetradec-7-enoyl-sn-glycerol 3-phosphate + Cis-tetradec-7-enoyl-[acyl-carrier protein] (n-C14:1) → Acyl carrier protein + 1,2-ditetradec-7-enoyl-sn-glycerol 3-phosphate  (cytosol)

19. CDP-diacylglycerol synthetase (n-C14:1), EC 2.7.7.41
   CTP + H+ + 1,2-ditetradec-7-enoyl-sn-glycerol 3-phosphate → CDP-1,2-ditetradec-7-enoylglycerol + Diphosphate  (cytosol)

20. Phosphatidylglycerol synthase (n-C14:1)
   CDP-1,2-ditetradec-7-enoylglycerol + Glycerol 3-phosphate → CMP + H+ + Phosphatidylglycerophosphate (ditetradec-7-enoyl, n-C14:1)  (cytosol)
   Genes: WP_010534081.1

21. Phosphatidylglycerol phosphate phosphatase (n-C14:1)
   H2O + Phosphatidylglycerophosphate (ditetradec-7-enoyl, n-C14:1) → Phosphatidylglycerol (ditetradec-7-enoyl, n-C14:1) + Phosphate  (cytosol)

22. Glycerol-3-phosphate acyltransferase (C16:0), EC 2.3.1.15
   Glycerol 3-phosphate + Palmitoyl-ACP (n-C16:0ACP) → 1-hexadecanoyl-sn-glycerol 3-phosphate + Acyl carrier protein  (cytosol)

23. 1-hexadecanoyl-sn-glycerol 3-phosphate O-acyltransferase (n-C16:0), EC 2.3.1.51
   1-hexadecanoyl-sn-glycerol 3-phosphate + Palmitoyl-ACP (n-C16:0ACP) → Acyl carrier protein + 1,2-dihexadecanoyl-sn-glycerol 3-phosphate  (cytosol)
   Genes: WP_010534396.1 or WP_010534867.1

24. Glycerol-3-phosphate acyltransferase (C16:1), EC 2.3.1.15
   Glycerol 3-phosphate + Cis-hexadec-9-enoyl-[acyl-carrier protein] (n-C16:1) → 1-hexadec-9-enoyl-sn-glycerol 3-phosphate + Acyl carrier protein  (cytosol)

25. 1-hexadec-7-enoyl-sn-glycerol 3-phosphate O-acyltransferase (n-C16:1), EC 2.3.1.51
   1-hexadec-9-enoyl-sn-glycerol 3-phosphate + Cis-hexadec-9-enoyl-[acyl-carrier protein] (n-C16:1) → Acyl carrier protein + 1,2-dihexadec-9-enoyl-sn-glycerol 3-phosphate  (cytosol)
   Genes: WP_010534867.1

26. CDP-diacylglycerol synthetase (n-C16:1), EC 2.7.7.41
   CTP + H+ + 1,2-dihexadec-9-enoyl-sn-glycerol 3-phosphate → CDP-1,2-dihexadec-9-enoylglycerol + Diphosphate  (cytosol)

27. Phosphatidylglycerol synthase (n-C16:1), EC 2.7.8.5
   CDP-1,2-dihexadec-9-enoylglycerol + Glycerol 3-phosphate → CMP + H+ + Phosphatidylglycerophosphate (dihexadec-9-enoyl, n-C16:1)  (cytosol)
   Genes: WP_010534081.1

28. Phosphatidylglycerol phosphate phosphatase (n-C16:1), EC 3.1.3.27
   H2O + Phosphatidylglycerophosphate (dihexadec-9-enoyl, n-C16:1) → Phosphatidylglycerol (dihexadec-9-enoyl, n-C16:1) + Phosphate  (cytosol)

29. Glycerol-3-phosphate acyltransferase (C18:0), EC 2.3.1.15
   Glycerol 3-phosphate + Octadecanoyl-ACP (n-C18:0ACP) → 1-octadecanoyl-sn-glycerol 3-phosphate + Acyl carrier protein  (cytosol)

30. 1-octadecanoyl-sn-glycerol 3-phosphate O-acyltransferase (n-C18:0), EC 2.3.1.51
   1-octadecanoyl-sn-glycerol 3-phosphate + Octadecanoyl-ACP (n-C18:0ACP) → Acyl carrier protein + 1,2-dioctadecanoyl-sn-glycerol 3-phosphate  (cytosol)
   Genes: WP_010534867.1

31. CDP-diacylglycerol synthetase (n-C18:0), EC 2.7.7.41
   CTP + H+ + 1,2-dioctadecanoyl-sn-glycerol 3-phosphate → CDP-1,2-dioctadecanoylglycerol + Diphosphate  (cytosol)

32. Phosphatidylglycerol synthase (n-C18:0), EC 2.7.8.5
   CDP-1,2-dioctadecanoylglycerol + Glycerol 3-phosphate → CMP + H+ + Phosphatidylglycerophosphate (dioctadecanoyl, n-C18:0)  (cytosol)
   Genes: WP_010534081.1

33. Phosphatidylglycerol phosphate phosphatase (n-C18:0), EC 3.1.3.27
   H2O + Phosphatidylglycerophosphate (dioctadecanoyl, n-C18:0) → Phosphatidylglycerol (dioctadecanoyl, n-C18:0) + Phosphate  (cytosol)

34. Phosphatidylserine syntase (n-C18:0), EC 2.7.8.8
   CDP-1,2-dioctadecanoylglycerol + L-Serine → CMP + H+ + Phosphatidylserine (dioctadecanoyl, n-C18:0)  (cytosol)

35. Phosphatidylserine decarboxylase (n-C18:0), EC 4.1.1.65
   H+ + Phosphatidylserine (dioctadecanoyl, n-C18:0) → CO2 + Phosphatidylethanolamine (dioctadecanoyl, n-C18:0)  (cytosol)

36. Glycerol-3-phosphate acyltransferase (C18:1), EC 2.3.1.15
   Glycerol 3-phosphate + Cis-octadec-11-enoyl-[acyl-carrier protein] (n-C18:1) → 1-octadec-11-enoyl-sn-glycerol 3-phosphate + Acyl carrier protein  (cytosol)

37. 1-octadec-7-enoyl-sn-glycerol 3-phosphate O-acyltransferase (n-C18:1), EC 2.3.1.51
   1-octadec-11-enoyl-sn-glycerol 3-phosphate + Cis-octadec-11-enoyl-[acyl-carrier protein] (n-C18:1) → Acyl carrier protein + 1,2-dioctadec-11-enoyl-sn-glycerol 3-phosphate  (cytosol)
   Genes: WP_010534867.1

38. Glycerol-3-phosphate dehydrogenase (NAD), EC 1.1.1.94
   Glycerol 3-phosphate + NAD+ ⇌ Dihydroxyacetone phosphate + H+ + NADH  (cytosol)
   Genes: WP_010532997.1 or WP_010534866.1

39. 2-acyl-glycerophospho-ethanolamine acyltransferase (n-C14:1)
   2-Acyl-sn-glycero-3-phosphoethanolamine (n-C14:1) + ATP + Tetradecenoate (n-C14:1) → AMP + Phosphatidylethanolamine (ditetradec-7-enoyl, n-C14:1) + Diphosphate  (cytosol)

40. Lysophospholipase L2 (2-acylglycerophosphotidate, n-C16:0), EC 3.1.1.5
   2-hexadecanoyl-sn-glycerol 3-phosphate + H2O → Glycerol 3-phosphate + 2 H+ + Hexadecanoate (n-C16:0)  (cytosol)
   Genes: WP_010533860.1

41. 2-acyl-glycerophospho-glycerol acyltransferase (n-C16:0)
   2-Acyl-sn-glycero-3-phosphoglycerol (n-C16:0) + ATP + Hexadecanoate (n-C16:0) → AMP + Phosphatidylglycerol (dihexadecanoyl, n-C16:0) + Diphosphate  (cytosol)

42. Lysophospholipase L2 (2-acylglycerophosphotidate, n-C16:1)
   2-hexadec-9-enoyl-sn-glycerol 3-phosphate + H2O → Glycerol 3-phosphate + 2 H+ + Hexadecenoate (n-C16:1)  (cytosol)
   Genes: WP_010533860.1

43. 2-acyl-glycerophospho-ethanolamine acyltransferase (n-C16:1)
   2-Acyl-sn-glycero-3-phosphoethanolamine (n-C16:1) + ATP + Hexadecenoate (n-C16:1) → AMP + Phosphatidylethanolamine (dihexadec-9enoyl, n-C16:1) + Diphosphate  (cytosol)

44. Lysophospholipase L2 (2-acylglycerophosphotidate, n-C18:0), EC 3.1.1.5
   2-octadecanoyl-sn-glycerol 3-phosphate + H2O → Glycerol 3-phosphate + 2 H+ + Octadecanoate (n-C18:0)  (cytosol)
   Genes: WP_010533860.1

45. Lysophospholipase L2 (2-acylglycerophosphotidate, n-C18:1)
   2-octadec-11-enoyl-sn-glycerol 3-phosphate + H2O → Glycerol 3-phosphate + 2 H+ + Octadecenoate (n-C18:1)  (cytosol)
   Genes: WP_010533860.1

46. 2-acyl-glycerophospho-ethanolamine acyltransferase (n-C18:1)
   2-Acyl-sn-glycero-3-phosphoethanolamine (n-C18:1) + ATP + Octadecenoate (n-C18:1) → AMP + Phosphatidylethanolamine (dioctadec-11-enoyl, n-C18:1) + Diphosphate  (cytosol)

47. Lysophospholipase L2 (2-acylglycerophosphoethanolamine, n-C16:0), EC 3.1.1.5
   2-Acyl-sn-glycero-3-phosphoethanolamine (n-C16:0) + H2O → Sn-Glycero-3-phosphoethanolamine + H+ + Hexadecanoate (n-C16:0)  (cytosol)
   Genes: WP_010533323.1 or WP_010533860.1

48. Glycerophosphodiester phosphodiesterase (Glycerophosphoethanolamine), EC 3.1.4.46
   Sn-Glycero-3-phosphoethanolamine + H2O → Ethanolamine + Glycerol 3-phosphate + H+  (cytosol)
   Genes: WP_010533271.1 or WP_010533272.1 or WP_010534611.1

49. Lysophospholipase L2 (2-acylglycerophosphoethanolamine, n-C18:0), EC 3.1.1.5
   2-Acyl-sn-glycero-3-phosphoethanolamine (n-C18:0) + H2O → Sn-Glycero-3-phosphoethanolamine + H+ + Octadecanoate (n-C18:0)  (cytosol)
   Genes: WP_010533323.1 or WP_010533860.1

50. Lysophospholipase L2 (2-acylglycerophosphoglycerol, n-C18:0)
   2-Acyl-sn-glycero-3-phosphoglycerol (n-C18:0) + H2O → Glycerophosphoglycerol + H+ + Octadecanoate (n-C18:0)  (cytosol)
   Genes: WP_010533860.1

51. Glycerophosphodiester phosphodiesterase (Glycerophosphoglycerol), EC 3.1.4.46
   Glycerophosphoglycerol + H2O → Glycerol + Glycerol 3-phosphate + H+  (cytosol)
   Genes: WP_010533271.1

52. Phosphatidylglycerol phosphate phosphatase (periplasm, n-C16:0), EC 3.1.3.27
   H2O + Phosphatidylglycerophosphate (dihexadecanoyl, n-C16:0) → Phosphatidylglycerol (dihexadecanoyl, n-C16:0) + Phosphate  (periplasm)

53. Cardiolipin synthase (periplasmic, n-C16:0)
   2 Phosphatidylglycerol (dihexadecanoyl, n-C16:0) ⇌ Cardiolipin (tetrahexadecanoyl, n-C16:0) + Glycerol  (periplasm)
   Genes: WP_010534393.1 or WP_083837727.1

54. Cardiolipin hydrolase (periplasm, n-C16:0)
   Cardiolipin (tetrahexadecanoyl, n-C16:0) + H2O → H+ + 1,2-dihexadecanoyl-sn-glycerol 3-phosphate + Phosphatidylglycerol (dihexadecanoyl, n-C16:0)  (periplasm)

55. Phosphatidate phosphatase (periplasmic, n-C16:0), EC 3.1.3.4
   H2O + 1,2-dihexadecanoyl-sn-glycerol 3-phosphate → 1,2-Diacyl-sn-glycerol (dihexadecanoyl, n-C16:0) + Phosphate  (periplasm)

56. Phospholipase A1 (phosphatidate, n-C16:0) (periplasm), EC 3.1.1.32
   H2O + 1,2-dihexadecanoyl-sn-glycerol 3-phosphate → 2-hexadecanoyl-sn-glycerol 3-phosphate + Hexadecanoate (n-C16:0)  (periplasm)

57. Phospholipase A1 (phosphatidylglycerol, n-C16:0) (periplasm)
   H2O + Phosphatidylglycerol (dihexadecanoyl, n-C16:0) → 2-Acyl-sn-glycero-3-phosphoglycerol (n-C16:0) + H+ + Hexadecanoate (n-C16:0)  (periplasm)

58. Cardiolipin synthase (periplasmic, n-C14:1)
   2 Phosphatidylglycerol (ditetradec-7-enoyl, n-C14:1) ⇌ Cardiolipin (tetratetradec-7-enoyl, n-C14:1) + Glycerol  (periplasm)
   Genes: WP_010534393.1 or WP_083837727.1

59. Cardiolipin hydrolase (periplasm, n-C14:1)
   Cardiolipin (tetratetradec-7-enoyl, n-C14:1) + H2O → H+ + 1,2-ditetradec-7-enoyl-sn-glycerol 3-phosphate + Phosphatidylglycerol (ditetradec-7-enoyl, n-C14:1)  (periplasm)

60. Phospholipase A1 (phosphatidate, n-C14:1) (periplasm), EC 3.1.1.32
   H2O + 1,2-ditetradec-7-enoyl-sn-glycerol 3-phosphate → 2-tetradec-7-enoyl-sn-glycerol 3-phosphate + Tetradecenoate (n-C14:1)  (periplasm)

61. Cardiolipin synthase (periplasmic, n-C16:1)
   2 Phosphatidylglycerol (dihexadec-9-enoyl, n-C16:1) ⇌ Cardiolipin (tetrahexadec-9-enoyl, n-C16:1) + Glycerol  (periplasm)
   Genes: WP_010534393.1 or WP_083837727.1

62. Cardiolipin hydrolase (periplasm, n-C16:1)
   Cardiolipin (tetrahexadec-9-enoyl, n-C16:1) + H2O → H+ + 1,2-dihexadec-9-enoyl-sn-glycerol 3-phosphate + Phosphatidylglycerol (dihexadec-9-enoyl, n-C16:1)  (periplasm)

63. Phospholipase A1 (phosphatidate, n-C16:1) (periplasm)
   H2O + 1,2-dihexadec-9-enoyl-sn-glycerol 3-phosphate → 2-hexadec-9-enoyl-sn-glycerol 3-phosphate + Hexadecenoate (n-C16:1)  (periplasm)

64. Cardiolipin synthase (periplasmic, n-C18:0)
   2 Phosphatidylglycerol (dioctadecanoyl, n-C18:0) ⇌ Cardiolipin (tetraoctadecanoyl, n-C18:0) + Glycerol  (periplasm)
   Genes: WP_010534393.1 or WP_083837727.1

65. Cardiolipin hydrolase (periplasm, n-C18:0)
   Cardiolipin (tetraoctadecanoyl, n-C18:0) + H2O → H+ + 1,2-dioctadecanoyl-sn-glycerol 3-phosphate + Phosphatidylglycerol (dioctadecanoyl, n-C18:0)  (periplasm)

66. Phospholipase A1 (phosphatidate, n-C18:0) (periplasm), EC 3.1.1.32
   H2O + 1,2-dioctadecanoyl-sn-glycerol 3-phosphate → 2-octadecanoyl-sn-glycerol 3-phosphate + Octadecanoate (n-C18:0)  (periplasm)

67. Phospholipase A1 (phosphatidylglycerol, n-C18:0) (periplasm)
   H2O + Phosphatidylglycerol (dioctadecanoyl, n-C18:0) → 2-Acyl-sn-glycero-3-phosphoglycerol (n-C18:0) + H+ + Octadecanoate (n-C18:0)  (periplasm)

68. Cardiolipin synthase (periplasmic, n-C18:1)
   2 Phosphatidylglycerol (dioctadec-11-enoyl, n-C18:1) ⇌ Cardiolipin (tetraoctadec-11-enoyl, n-C18:1) + Glycerol  (periplasm)
   Genes: WP_010534393.1 or WP_083837727.1

69. Cardiolipin hydrolase (periplasm, n-C18:1)
   Cardiolipin (tetraoctadec-11-enoyl, n-C18:1) + H2O → H+ + 1,2-dioctadec-11-enoyl-sn-glycerol 3-phosphate + Phosphatidylglycerol (dioctadec-11-enoyl, n-C18:1)  (periplasm)

70. Phosphatidate phosphatase (periplasmic, n-C18:1)
   H2O + 1,2-dioctadec-11-enoyl-sn-glycerol 3-phosphate → 1,2-Diacyl-sn-glycerol (dioctadec-11-enoyl, n-C18:1) + Phosphate  (periplasm)

71. Phospholipase A1 (phosphatidate, n-C18:1) (periplasm)
   H2O + 1,2-dioctadec-11-enoyl-sn-glycerol 3-phosphate → 2-octadec-11-enoyl-sn-glycerol 3-phosphate + Octadecenoate (n-C18:1)  (periplasm)

72. Phosphatidylglycerol phosphate phosphatase (periplasm, n-C18:0), EC 3.1.3.27
   H2O + Phosphatidylglycerophosphate (dioctadecanoyl, n-C18:0) → Phosphatidylglycerol (dioctadecanoyl, n-C18:0) + Phosphate  (periplasm)

73. Phospholipase A1 (phosphatidylethanolamine, n-C12:0) (periplasm)
   H2O + Phosphatidylethanolamine (didodecanoyl, n-C12:0) → 2-Acyl-sn-glycero-3-phosphoethanolamine (n-C12:0) + Dodecanoate (n-C12:0) + H+  (periplasm)

74. Phospholipase A1 (phosphatidylethanolamine, n-C14:0) (periplasm)
   H2O + Phosphatidylethanolamine (ditetradecanoyl, n-C14:0) → 2-Acyl-sn-glycero-3-phosphoethanolamine (n-C14:0) + H+ + Tetradecanoate (n-C14:0)  (periplasm)

75. Phospholipase A1 (phosphatidylethanolamine, n-C14:1) (periplasm)
   H2O + Phosphatidylethanolamine (ditetradec-7-enoyl, n-C14:1) → 2-Acyl-sn-glycero-3-phosphoethanolamine (n-C14:1) + H+ + Tetradecenoate (n-C14:1)  (periplasm)

76. Phospholipase A1 (phosphatidylethanolamine, n-C16:0) (periplasm), EC 3.1.1.32
   H2O + Phosphatidylethanolamine (dihexadecanoyl, n-C16:0) → 2-Acyl-sn-glycero-3-phosphoethanolamine (n-C16:0) + H+ + Hexadecanoate (n-C16:0)  (periplasm)

77. Phospholipase A1 (phosphatidylethanolamine, n-C16:1) (periplasm)
   H2O + Phosphatidylethanolamine (dihexadec-9enoyl, n-C16:1) → 2-Acyl-sn-glycero-3-phosphoethanolamine (n-C16:1) + H+ + Hexadecenoate (n-C16:1)  (periplasm)

78. Phospholipase A1 (phosphatidylethanolamine, n-C18:0) (periplasm), EC 3.1.1.32
   H2O + Phosphatidylethanolamine (dioctadecanoyl, n-C18:0) → 2-Acyl-sn-glycero-3-phosphoethanolamine (n-C18:0) + H+ + Octadecanoate (n-C18:0)  (periplasm)

79. Phospholipase A1 (phosphatidylethanolamine, n-C18:1) (periplasm)
   H2O + Phosphatidylethanolamine (dioctadec-11-enoyl, n-C18:1) → 2-Acyl-sn-glycero-3-phosphoethanolamine (n-C18:1) + H+ + Octadecenoate (n-C18:1)  (periplasm)

80. Phospholipase A1 (phosphatidylglycerol, n-C12:0) (periplasm)
   H2O + Phosphatidylglycerol (didodecanoyl, n-C12:0) → 2-Acyl-sn-glycero-3-phosphoglycerol (n-C12:0) + Dodecanoate (n-C12:0) + H+  (periplasm)

81. Phospholipase A1 (phosphatidylglycerol, n-C14:0) (periplasm)
   H2O + Phosphatidylglycerol (ditetradecanoyl, n-C14:0) → 2-Acyl-sn-glycero-3-phosphoglycerol (n-C14:0) + H+ + Tetradecanoate (n-C14:0)  (periplasm)

82. CDP-Diacylglycerol pyrophostatase (C16:0, C19:0)
   H2O + Cdp diacylglycerol (C16:0, C19:0) → CMP + 2 H+ + 1,2-sn-glycerol 3-phosphate  (cytosol)

83. CDP-diacylglycerol synthetase (C16:0, C19:0)
   CTP + H+ + 1,2-sn-glycerol 3-phosphate → Diphosphate + Cdp diacylglycerol (C16:0, C19:0)  (cytosol)
   Genes: WP_010533982.1

84. CDAPPA190
   H2O + Cdp diacylglycerol (C19:0, C19:0) → CMP + 2 H+ + 1,2-sn-glycerol 3-phosphate  (cytosol)

85. DASYN190190
   CTP + H+ + 1,2-sn-glycerol 3-phosphate → Diphosphate + Cdp diacylglycerol (C19:0, C19:0)  (cytosol)
   Genes: WP_010533982.1

Subsystem: Glycerophospholipid metabolism